Cell wall polysaccharide biosynthesis in Pseudonocardia alni

Class: Cell wall biogenesis. Proteins placed by automatic annotation (unreviewed entries).

Other members. Genes: HDA37_002967 (A0A852WB98)
